Peptidoglycan biosynthesis in Hymenobacter rigui

Class: Cell wall biogenesis. Proteins placed by automatic annotation (unreviewed entries).

Member: D-alanine--D-alanine ligase (EC 6.3.2.4). Genes: ddl (EI291_10040, A0A428KQY6)
  2 D-alanine + ATP = D-alanyl-D-alanine + ADP + phosphate + H(+) [RHEA:11224]
Member: UDP-N-acetylmuramate dehydrogenase (EC 1.3.1.98). Genes: murB (EI291_19720, A0A3R9NZ43)
  UDP-N-acetyl-alpha-D-muramate + NADP(+) = UDP-N-acetyl-3-O-(1-carboxyvinyl)-alpha-D-glucosamine + NADPH + H(+) [RHEA:12248]
Member: glutamate racemase (EC 5.1.1.3). Genes: murI (EI291_20265, A0A3R9MMR6)
  L-glutamate = D-glutamate [RHEA:12813]
Member: UDP-N-acetylmuramoyl-L-alanine--D-glutamate ligase (EC 6.3.2.9). Genes: murD (EI291_16985, A0A428KKX2)
  UDP-N-acetyl-alpha-D-muramoyl-L-alanine + D-glutamate + ATP = UDP-N-acetyl-alpha-D-muramoyl-L-alanyl-D-glutamate + ADP + phosphate + H(+) [RHEA:16429]
Member: UDP-N-acetylglucosamine 1-carboxyvinyltransferase (EC 2.5.1.7). Genes: murA (EI291_06710, A0A3R9P789)
  phosphoenolpyruvate + UDP-N-acetyl-alpha-D-glucosamine = UDP-N-acetyl-3-O-(1-carboxyvinyl)-alpha-D-glucosamine + phosphate [RHEA:18681]
Member: UDP-N-acetylmuramate--L-alanine ligase (EC 6.3.2.8). Genes: murC (EI291_17000, A0A428KKL9)
  UDP-N-acetyl-alpha-D-muramate + L-alanine + ATP = UDP-N-acetyl-alpha-D-muramoyl-L-alanine + ADP + phosphate + H(+) [RHEA:23372]
Member: UDP-N-acetylmuramoyl-L-alanyl-D-glutamate--2,6-diaminopimelate ligase (EC 6.3.2.13). Genes: murE (EI291_16975, A0A3R9P9F2)
  UDP-N-acetyl-alpha-D-muramoyl-L-alanyl-D-glutamate + meso-2,6-diaminopimelate + ATP = UDP-N-acetyl-alpha-D-muramoyl-L-alanyl-gamma-D-glutamyl-meso-2,6-diaminopimelate + ADP + phosphate + H(+) [RHEA:23676]
Member: peptidoglycan glycosyltransferase (EC 2.4.99.28). Genes: mtgA (EI291_19165, A0A3R9NEC2)
  [GlcNAc-(1->4)-Mur2Ac(oyl-L-Ala-gamma-D-Glu-L-Lys-D-Ala-D-Ala)](n)-di-trans,octa-cis-undecaprenyl diphosphate + beta-D-GlcNAc-(1->4)-Mur2Ac(oyl-L-Ala-gamma-D-Glu-L-Lys-D-Ala-D-Ala)-di-trans,octa-cis-undecaprenyl diphosphate = [GlcNAc-(1->4)-Mur2Ac(oyl-L-Ala-gamma-D-Glu-L-Lys-D-Ala-D-Ala)](n+1)-di-trans,octa-cis-undecaprenyl diphosphate + di-trans,octa-cis-undecaprenyl diphosphate + H(+) [RHEA:23708]
Member: UDP-N-acetylmuramoyl-tripeptide--D-alanyl-D-alanine ligase (EC 6.3.2.10). Genes: murF (EI291_01430, A0A428KWB5)
  D-alanyl-D-alanine + UDP-N-acetyl-alpha-D-muramoyl-L-alanyl-gamma-D-glutamyl-meso-2,6-diaminopimelate + ATP = UDP-N-acetyl-alpha-D-muramoyl-L-alanyl-gamma-D-glutamyl-meso-2,6-diaminopimeloyl-D-alanyl-D-alanine + ADP + phosphate + H(+) [RHEA:28374]
Member: phospho-N-acetylmuramoyl-pentapeptide-transferase (EC 2.7.8.13). Genes: mraY (EI291_16980, A0A3R9P253)
  UDP-N-acetyl-alpha-D-muramoyl-L-alanyl-gamma-D-glutamyl-meso-2,6-diaminopimeloyl-D-alanyl-D-alanine + di-trans,octa-cis-undecaprenyl phosphate = di-trans,octa-cis-undecaprenyl diphospho-N-acetyl-alpha-D-muramoyl-L-alanyl-D-glutamyl-meso-2,6-diaminopimeloyl-D-alanyl-D-alanine + UMP [RHEA:28386]
Member: undecaprenyldiphospho-muramoylpentapeptide beta-N-acetylglucosaminyltransferase (EC 2.4.1.227). Genes: murG (EI291_16995, A0A3R9N330)
  di-trans,octa-cis-undecaprenyl diphospho-N-acetyl-alpha-D-muramoyl-L-alanyl-D-glutamyl-meso-2,6-diaminopimeloyl-D-alanyl-D-alanine + UDP-N-acetyl-alpha-D-glucosamine = di-trans,octa-cis-undecaprenyl diphospho-[N-acetyl-alpha-D-glucosaminyl-(1->4)]-N-acetyl-alpha-D-muramoyl-L-alanyl-D-glutamyl-meso-2,6-diaminopimeloyl-D-alanyl-D-alanine + UDP + H(+) [RHEA:31227]
Other members. Genes: EI291_03975 (A0A3R9VCP9), EI291_09170 (A0A428KQM4), EI291_04310 (A0A428KTD4), EI291_06010 (A0A428KU98)
